# ZBTB4
Organism: Homo sapiens

Predicted complexes listed under this subunit:
1. EEIG2, PRDM5, ZBTB4 [hu.MAP2, hu.MAP3]